Polycyclic aromatic hydrocarbon degradation - Mycobacterium mantenii
KEGG pathway mman00624
Organism: Mycobacterium mantenii (Prokaryotes > Bacteria > Actinomycetota > Mycobacterium)
Genes are placed on KEGG's reference pathway by orthology. The organism may not use every step.
Class: Metabolism > Xenobiotics biodegradation and metabolism

Reactions:
- 4,5-Dihydroxyphthalate => 3,4-Dihydroxybenzoate. 4,5-Dihydroxyphthalate <=> 3,4-Dihydroxybenzoate + CO2 (R01635, EC 4.1.1.55). Catalysed by 4,5-dihydroxyphthalate decarboxylase: MMAN_42200.
- 3,4-Dihydroxybenzoate => 3-Carboxy-cis,cis-muconate. 3,4-Dihydroxybenzoate + Oxygen <=> 3-Carboxy-cis,cis-muconate (R01631, EC 1.13.11.3). Catalysed by protocatechuate 3,4-dioxygenase, alpha subunit: MMAN_05020; protocatechuate 3,4-dioxygenase, beta subunit: pcaH (MMAN_05010).
- 4-Hydroxyphthalate => 3-Hydroxybenzoate. 4-Hydroxyphthalate <=> 3-Hydroxybenzoate + CO2 (R05375, EC 4.1.1.55). Catalysed by 4,5-dihydroxyphthalate decarboxylase: MMAN_42200.
- 1-Hydroxy-2-naphthaldehyde => 1-Hydroxy-2-naphthoate. 1-Hydroxy-2-naphthaldehyde + NAD+ + H2O <=> 1-Hydroxy-2-naphthoate + NADH + H+ (R05649, EC 1.2.1.-). Catalysed by aldehyde dehydrogenase: MMAN_22990, MMAN_22980.
- 1-Hydroxy-2-naphthoate => (3Z)-4-(2-Carboxyphenyl)-2-oxobut-3-enoate. 1-Hydroxy-2-naphthoate + Oxygen <=> (3Z)-4-(2-Carboxyphenyl)-2-oxobut-3-enoate (R07657, EC 1.13.11.38). Catalysed by 1-hydroxy-2-naphthoate dioxygenase: MMAN_42470.
- 2-Carboxybenzaldehyde => Phthalate. 2-Carboxybenzaldehyde + NAD+ + H2O <=> Phthalate + NADH + H+ (R05643, EC 1.2.1.78). Catalysed by 2-formylbenzoate dehydrogenase: gbsA (MMAN_42220).
